DNA replication in Herbidospora galbida

Class: Genetic information processing. Proteins placed by automatic annotation (unreviewed entries).

Member: ribonucleoside-diphosphate reductase (EC 1.17.4.1). Genes: FDA94_30165 (A0A4U3M7Z8), FDA94_30160 (A0A4U3M9U8)
  a 2'-deoxyribonucleoside 5'-diphosphate + [thioredoxin]-disulfide + H2O = a ribonucleoside 5'-diphosphate + [thioredoxin]-dithiol [RHEA:23252]
